Reactions with no subsystem in Henningerozyma blattae (part 13 of 20)
Subsystem of ecModel_batch_curated (Yeast-Species-GEMs, ec_Tetrapisispora_blattae_GEM), a genome-scale metabolic model of Henningerozyma blattae. It holds 3507 reactions and 612 genes.

- 1-phosphatidyl-1D-myo-inositol (1-18:0, 2-16:1) [cytoplasm] => 1-phosphatidyl-1D-myo-inositol (1-18:0, 2-16:1) [endoplasmic reticulum membrane]. 1-phosphatidyl-1D-myo-inositol (1-18:0, 2-16:1) transport, cytoplasm-ER membrane, no gene assigned.
- H2O + 1-phosphatidyl-1D-myo-inositol 3,5-bisphosphate (1-16:0, 2-16:1) => phosphate + 1-phosphatidyl-1D-myo-inositol 3-phosphate (1-16:0, 2-16:1) in the vacuolar membrane. PI 3,5-P2 phosphatase (1-16:0, 2-16:1), vacuolar membrane (EC 3.1.3.-), encoded by I2GWU6_TETBL and I2H7F8_TETBL.
- 1-phosphatidyl-1D-myo-inositol 3-phosphate (1-16:0, 2-16:1) [vacuolar membrane] => 1-phosphatidyl-1D-myo-inositol 3-phosphate (1-16:0, 2-16:1) [endoplasmic reticulum membrane]. 1-phosphatidyl-1D-myo-inositol 3-phosphate (1-16:0, 2-16:1) transport, vacuolar membrane-ER membrane, no gene assigned.
- 1-phosphatidyl-1D-myo-inositol 3-phosphate (1-16:0, 2-16:1) [endoplasmic reticulum membrane] => 1-phosphatidyl-1D-myo-inositol 3-phosphate (1-16:0, 2-16:1) [vacuolar membrane]. 1-phosphatidyl-1D-myo-inositol 3-phosphate (1-16:0, 2-16:1) transport, vacuolar membrane-ER membrane (reversible), no gene assigned.
- 1-phosphatidyl-1D-myo-inositol 3-phosphate (1-16:0, 2-16:1) [vacuolar membrane] => 1-phosphatidyl-1D-myo-inositol 3-phosphate (1-16:0, 2-16:1) [Golgi membrane]. 1-phosphatidyl-1D-myo-inositol 3-phosphate (1-16:0, 2-16:1) transport, vacuolar membrane-Golgi membrane, no gene assigned.
- 1-phosphatidyl-1D-myo-inositol 3-phosphate (1-16:0, 2-16:1) [Golgi membrane] => 1-phosphatidyl-1D-myo-inositol 3-phosphate (1-16:0, 2-16:1) [vacuolar membrane]. 1-phosphatidyl-1D-myo-inositol 3-phosphate (1-16:0, 2-16:1) transport, vacuolar membrane-Golgi membrane (reversible), no gene assigned.
- H2O + 1-phosphatidyl-1D-myo-inositol 3,5-bisphosphate (1-16:1, 2-16:1) => phosphate + 1-phosphatidyl-1D-myo-inositol 3-phosphate (1-16:1, 2-16:1) in the vacuolar membrane. PI 3,5-P2 phosphatase (1-16:1, 2-16:1), vacuolar membrane (EC 3.1.3.-), encoded by I2GWU6_TETBL and I2H7F8_TETBL.
- 1-phosphatidyl-1D-myo-inositol 3-phosphate (1-16:1, 2-16:1) [vacuolar membrane] => 1-phosphatidyl-1D-myo-inositol 3-phosphate (1-16:1, 2-16:1) [endoplasmic reticulum membrane]. 1-phosphatidyl-1D-myo-inositol 3-phosphate (1-16:1, 2-16:1) transport, vacuolar membrane-ER membrane, no gene assigned.
- 1-phosphatidyl-1D-myo-inositol 3-phosphate (1-16:1, 2-16:1) [endoplasmic reticulum membrane] => 1-phosphatidyl-1D-myo-inositol 3-phosphate (1-16:1, 2-16:1) [vacuolar membrane]. 1-phosphatidyl-1D-myo-inositol 3-phosphate (1-16:1, 2-16:1) transport, vacuolar membrane-ER membrane (reversible), no gene assigned.
- 1-phosphatidyl-1D-myo-inositol 3-phosphate (1-16:1, 2-16:1) [vacuolar membrane] => 1-phosphatidyl-1D-myo-inositol 3-phosphate (1-16:1, 2-16:1) [Golgi membrane]. 1-phosphatidyl-1D-myo-inositol 3-phosphate (1-16:1, 2-16:1) transport, vacuolar membrane-Golgi membrane, no gene assigned.
- 1-phosphatidyl-1D-myo-inositol 3-phosphate (1-16:1, 2-16:1) [Golgi membrane] => 1-phosphatidyl-1D-myo-inositol 3-phosphate (1-16:1, 2-16:1) [vacuolar membrane]. 1-phosphatidyl-1D-myo-inositol 3-phosphate (1-16:1, 2-16:1) transport, vacuolar membrane-Golgi membrane (reversible), no gene assigned.
- H2O + 1-phosphatidyl-1D-myo-inositol 3,5-bisphosphate (1-18:0, 2-16:1) => phosphate + 1-phosphatidyl-1D-myo-inositol 3-phosphate (1-18:0, 2-16:1) in the vacuolar membrane. PI 3,5-P2 phosphatase (1-18:0, 2-16:1), vacuolar membrane (EC 3.1.3.-), encoded by I2GWU6_TETBL and I2H7F8_TETBL.
- 1-phosphatidyl-1D-myo-inositol 3-phosphate (1-18:0, 2-16:1) [vacuolar membrane] => 1-phosphatidyl-1D-myo-inositol 3-phosphate (1-18:0, 2-16:1) [endoplasmic reticulum membrane]. 1-phosphatidyl-1D-myo-inositol 3-phosphate (1-18:0, 2-16:1) transport, vacuolar membrane-ER membrane, no gene assigned.
- 1-phosphatidyl-1D-myo-inositol 3-phosphate (1-18:0, 2-16:1) [endoplasmic reticulum membrane] => 1-phosphatidyl-1D-myo-inositol 3-phosphate (1-18:0, 2-16:1) [vacuolar membrane]. 1-phosphatidyl-1D-myo-inositol 3-phosphate (1-18:0, 2-16:1) transport, vacuolar membrane-ER membrane (reversible), no gene assigned.
- 1-phosphatidyl-1D-myo-inositol 3-phosphate (1-18:0, 2-16:1) [vacuolar membrane] => 1-phosphatidyl-1D-myo-inositol 3-phosphate (1-18:0, 2-16:1) [Golgi membrane]. 1-phosphatidyl-1D-myo-inositol 3-phosphate (1-18:0, 2-16:1) transport, vacuolar membrane-Golgi membrane, no gene assigned.
- 1-phosphatidyl-1D-myo-inositol 3-phosphate (1-18:0, 2-16:1) [Golgi membrane] => 1-phosphatidyl-1D-myo-inositol 3-phosphate (1-18:0, 2-16:1) [vacuolar membrane]. 1-phosphatidyl-1D-myo-inositol 3-phosphate (1-18:0, 2-16:1) transport, vacuolar membrane-Golgi membrane (reversible), no gene assigned.
- H2O + 1-phosphatidyl-1D-myo-inositol 3,5-bisphosphate (1-18:1, 2-16:1) => phosphate + 1-phosphatidyl-1D-myo-inositol 3-phosphate (1-18:1, 2-16:1) in the vacuolar membrane. PI 3,5-P2 phosphatase (1-18:1, 2-16:1), vacuolar membrane (EC 3.1.3.-), encoded by I2GWU6_TETBL and I2H7F8_TETBL.
- 1-phosphatidyl-1D-myo-inositol 3-phosphate (1-18:1, 2-16:1) [vacuolar membrane] => 1-phosphatidyl-1D-myo-inositol 3-phosphate (1-18:1, 2-16:1) [endoplasmic reticulum membrane]. 1-phosphatidyl-1D-myo-inositol 3-phosphate (1-18:1, 2-16:1) transport, vacuolar membrane-ER membrane, no gene assigned.
- 1-phosphatidyl-1D-myo-inositol 3-phosphate (1-18:1, 2-16:1) [endoplasmic reticulum membrane] => 1-phosphatidyl-1D-myo-inositol 3-phosphate (1-18:1, 2-16:1) [vacuolar membrane]. 1-phosphatidyl-1D-myo-inositol 3-phosphate (1-18:1, 2-16:1) transport, vacuolar membrane-ER membrane (reversible), no gene assigned.
- 1-phosphatidyl-1D-myo-inositol 3-phosphate (1-18:1, 2-16:1) [vacuolar membrane] => 1-phosphatidyl-1D-myo-inositol 3-phosphate (1-18:1, 2-16:1) [Golgi membrane]. 1-phosphatidyl-1D-myo-inositol 3-phosphate (1-18:1, 2-16:1) transport, vacuolar membrane-Golgi membrane, no gene assigned.
- 1-phosphatidyl-1D-myo-inositol 3-phosphate (1-18:1, 2-16:1) [Golgi membrane] => 1-phosphatidyl-1D-myo-inositol 3-phosphate (1-18:1, 2-16:1) [vacuolar membrane]. 1-phosphatidyl-1D-myo-inositol 3-phosphate (1-18:1, 2-16:1) transport, vacuolar membrane-Golgi membrane (reversible), no gene assigned.
- H2O + 1-phosphatidyl-1D-myo-inositol 3,5-bisphosphate (1-16:0, 2-18:1) => phosphate + 1-phosphatidyl-1D-myo-inositol 3-phosphate (1-16:0, 2-18:1) in the vacuolar membrane. PI 3,5-P2 phosphatase (1-16:0, 2-18:1), vacuolar membrane (EC 3.1.3.-), encoded by I2GWU6_TETBL and I2H7F8_TETBL.
- 1-phosphatidyl-1D-myo-inositol 3-phosphate (1-16:0, 2-18:1) [vacuolar membrane] => 1-phosphatidyl-1D-myo-inositol 3-phosphate (1-16:0, 2-18:1) [endoplasmic reticulum membrane]. 1-phosphatidyl-1D-myo-inositol 3-phosphate (1-16:0, 2-18:1) transport, vacuolar membrane-ER membrane, no gene assigned.
- 1-phosphatidyl-1D-myo-inositol 3-phosphate (1-16:0, 2-18:1) [endoplasmic reticulum membrane] => 1-phosphatidyl-1D-myo-inositol 3-phosphate (1-16:0, 2-18:1) [vacuolar membrane]. 1-phosphatidyl-1D-myo-inositol 3-phosphate (1-16:0, 2-18:1) transport, vacuolar membrane-ER membrane (reversible), no gene assigned.
- 1-phosphatidyl-1D-myo-inositol 3-phosphate (1-16:0, 2-18:1) [vacuolar membrane] => 1-phosphatidyl-1D-myo-inositol 3-phosphate (1-16:0, 2-18:1) [Golgi membrane]. 1-phosphatidyl-1D-myo-inositol 3-phosphate (1-16:0, 2-18:1) transport, vacuolar membrane-Golgi membrane, no gene assigned.
- 1-phosphatidyl-1D-myo-inositol 3-phosphate (1-16:0, 2-18:1) [Golgi membrane] => 1-phosphatidyl-1D-myo-inositol 3-phosphate (1-16:0, 2-18:1) [vacuolar membrane]. 1-phosphatidyl-1D-myo-inositol 3-phosphate (1-16:0, 2-18:1) transport, vacuolar membrane-Golgi membrane (reversible), no gene assigned.
- H2O + 1-phosphatidyl-1D-myo-inositol 3,5-bisphosphate (1-16:1, 2-18:1) => phosphate + 1-phosphatidyl-1D-myo-inositol 3-phosphate (1-16:1, 2-18:1) in the vacuolar membrane. PI 3,5-P2 phosphatase (1-16:1, 2-18:1), vacuolar membrane (EC 3.1.3.-), encoded by I2GWU6_TETBL and I2H7F8_TETBL.
- 1-phosphatidyl-1D-myo-inositol 3-phosphate (1-16:1, 2-18:1) [vacuolar membrane] => 1-phosphatidyl-1D-myo-inositol 3-phosphate (1-16:1, 2-18:1) [endoplasmic reticulum membrane]. 1-phosphatidyl-1D-myo-inositol 3-phosphate (1-16:1, 2-18:1) transport, vacuolar membrane-ER membrane, no gene assigned.
- 1-phosphatidyl-1D-myo-inositol 3-phosphate (1-16:1, 2-18:1) [endoplasmic reticulum membrane] => 1-phosphatidyl-1D-myo-inositol 3-phosphate (1-16:1, 2-18:1) [vacuolar membrane]. 1-phosphatidyl-1D-myo-inositol 3-phosphate (1-16:1, 2-18:1) transport, vacuolar membrane-ER membrane (reversible), no gene assigned.
- 1-phosphatidyl-1D-myo-inositol 3-phosphate (1-16:1, 2-18:1) [vacuolar membrane] => 1-phosphatidyl-1D-myo-inositol 3-phosphate (1-16:1, 2-18:1) [Golgi membrane]. 1-phosphatidyl-1D-myo-inositol 3-phosphate (1-16:1, 2-18:1) transport, vacuolar membrane-Golgi membrane, no gene assigned.
- 1-phosphatidyl-1D-myo-inositol 3-phosphate (1-16:1, 2-18:1) [Golgi membrane] => 1-phosphatidyl-1D-myo-inositol 3-phosphate (1-16:1, 2-18:1) [vacuolar membrane]. 1-phosphatidyl-1D-myo-inositol 3-phosphate (1-16:1, 2-18:1) transport, vacuolar membrane-Golgi membrane (reversible), no gene assigned.
- H2O + 1-phosphatidyl-1D-myo-inositol 3,5-bisphosphate (1-18:0, 2-18:1) => phosphate + 1-phosphatidyl-1D-myo-inositol 3-phosphate (1-18:0, 2-18:1) in the vacuolar membrane. PI 3,5-P2 phosphatase (1-18:0, 2-18:1), vacuolar membrane (EC 3.1.3.-), encoded by I2GWU6_TETBL and I2H7F8_TETBL.
- 1-phosphatidyl-1D-myo-inositol 3-phosphate (1-18:0, 2-18:1) [vacuolar membrane] => 1-phosphatidyl-1D-myo-inositol 3-phosphate (1-18:0, 2-18:1) [endoplasmic reticulum membrane]. 1-phosphatidyl-1D-myo-inositol 3-phosphate (1-18:0, 2-18:1) transport, vacuolar membrane-ER membrane, no gene assigned.
- 1-phosphatidyl-1D-myo-inositol 3-phosphate (1-18:0, 2-18:1) [endoplasmic reticulum membrane] => 1-phosphatidyl-1D-myo-inositol 3-phosphate (1-18:0, 2-18:1) [vacuolar membrane]. 1-phosphatidyl-1D-myo-inositol 3-phosphate (1-18:0, 2-18:1) transport, vacuolar membrane-ER membrane (reversible), no gene assigned.
- 1-phosphatidyl-1D-myo-inositol 3-phosphate (1-18:0, 2-18:1) [vacuolar membrane] => 1-phosphatidyl-1D-myo-inositol 3-phosphate (1-18:0, 2-18:1) [Golgi membrane]. 1-phosphatidyl-1D-myo-inositol 3-phosphate (1-18:0, 2-18:1) transport, vacuolar membrane-Golgi membrane, no gene assigned.
- 1-phosphatidyl-1D-myo-inositol 3-phosphate (1-18:0, 2-18:1) [Golgi membrane] => 1-phosphatidyl-1D-myo-inositol 3-phosphate (1-18:0, 2-18:1) [vacuolar membrane]. 1-phosphatidyl-1D-myo-inositol 3-phosphate (1-18:0, 2-18:1) transport, vacuolar membrane-Golgi membrane (reversible), no gene assigned.
- H2O + 1-phosphatidyl-1D-myo-inositol 3,5-bisphosphate (1-18:1, 2-18:1) => phosphate + 1-phosphatidyl-1D-myo-inositol 3-phosphate (1-18:1, 2-18:1) in the vacuolar membrane. PI 3,5-P2 phosphatase (1-18:1, 2-18:1), vacuolar membrane (EC 3.1.3.-), encoded by I2GWU6_TETBL and I2H7F8_TETBL.
- 1-phosphatidyl-1D-myo-inositol 3-phosphate (1-18:1, 2-18:1) [vacuolar membrane] => 1-phosphatidyl-1D-myo-inositol 3-phosphate (1-18:1, 2-18:1) [endoplasmic reticulum membrane]. 1-phosphatidyl-1D-myo-inositol 3-phosphate (1-18:1, 2-18:1) transport, vacuolar membrane-ER membrane, no gene assigned.
- 1-phosphatidyl-1D-myo-inositol 3-phosphate (1-18:1, 2-18:1) [endoplasmic reticulum membrane] => 1-phosphatidyl-1D-myo-inositol 3-phosphate (1-18:1, 2-18:1) [vacuolar membrane]. 1-phosphatidyl-1D-myo-inositol 3-phosphate (1-18:1, 2-18:1) transport, vacuolar membrane-ER membrane (reversible), no gene assigned.
- 1-phosphatidyl-1D-myo-inositol 3-phosphate (1-18:1, 2-18:1) [vacuolar membrane] => 1-phosphatidyl-1D-myo-inositol 3-phosphate (1-18:1, 2-18:1) [Golgi membrane]. 1-phosphatidyl-1D-myo-inositol 3-phosphate (1-18:1, 2-18:1) transport, vacuolar membrane-Golgi membrane, no gene assigned.
- 1-phosphatidyl-1D-myo-inositol 3-phosphate (1-18:1, 2-18:1) [Golgi membrane] => 1-phosphatidyl-1D-myo-inositol 3-phosphate (1-18:1, 2-18:1) [vacuolar membrane]. 1-phosphatidyl-1D-myo-inositol 3-phosphate (1-18:1, 2-18:1) transport, vacuolar membrane-Golgi membrane (reversible), no gene assigned.
- H2O + 1,2-diacylglycerol 3-diphosphate (1-16:0, 2-16:1) => phosphatidate (1-16:0, 2-16:1) + phosphate + H+ in the Golgi membrane. DGPP phosphatase (1-16:0, 2-16:1), Golgi membrane (EC 3.1.3.-, 3.1.3.4), encoded by I2GW13_TETBL.
- phosphatidate (1-16:0, 2-16:1) + ATP => ADP + 1,2-diacylglycerol 3-diphosphate (1-16:0, 2-16:1) in the Golgi membrane. PA kinase (1-16:0, 2-16:1), Golgi membrane, no gene assigned.
- ADP + 1,2-diacylglycerol 3-diphosphate (1-16:0, 2-16:1) => phosphatidate (1-16:0, 2-16:1) + ATP in the Golgi membrane. PA kinase (1-16:0, 2-16:1), Golgi membrane (reversible), no gene assigned.
- phosphatidate (1-16:0, 2-16:1) [Golgi membrane] => phosphatidate (1-16:0, 2-16:1) [endoplasmic reticulum membrane]. phosphatidate (1-16:0, 2-16:1) transport, ER membrane-Golgi membrane (reversible), no gene assigned.
- phosphatidate (1-16:0, 2-16:1) [endoplasmic reticulum membrane] => phosphatidate (1-16:0, 2-16:1) [mitochondrial membrane]. phosphatidate (1-16:0, 2-16:1) transport, ER membrane-mitochondrial membrane, no gene assigned.
- phosphatidate (1-16:0, 2-16:1) [mitochondrial membrane] => phosphatidate (1-16:0, 2-16:1) [endoplasmic reticulum membrane]. phosphatidate (1-16:0, 2-16:1) transport, ER membrane-mitochondrial membrane (reversible), no gene assigned.
- phosphatidate (1-16:0, 2-16:1) [endoplasmic reticulum membrane] => phosphatidate (1-16:0, 2-16:1) [Golgi membrane]. phosphatidate (1-16:0, 2-16:1) transport, ER membrane-Golgi membrane, no gene assigned.
- phosphatidate (1-16:0, 2-16:1) [endoplasmic reticulum membrane] => phosphatidate (1-16:0, 2-16:1) [vacuolar membrane]. phosphatidate (1-16:0, 2-16:1) transport, ER membrane-vacuolar membrane, no gene assigned.
- phosphatidate (1-16:0, 2-16:1) + ATP => ADP + 1,2-diacylglycerol 3-diphosphate (1-16:0, 2-16:1) in the vacuolar membrane. PA kinase (1-16:0, 2-16:1), vacuolar membrane, no gene assigned.
- ADP + 1,2-diacylglycerol 3-diphosphate (1-16:0, 2-16:1) => phosphatidate (1-16:0, 2-16:1) + ATP in the vacuolar membrane. PA kinase (1-16:0, 2-16:1), vacuolar membrane (reversible), no gene assigned.
- phosphatidate (1-16:0, 2-16:1) [vacuolar membrane] => phosphatidate (1-16:0, 2-16:1) [endoplasmic reticulum membrane]. phosphatidate (1-16:0, 2-16:1) transport, ER membrane-vacuolar membrane (reversible), no gene assigned.
- phosphatidate (1-16:0, 2-16:1) [endoplasmic reticulum membrane] => 0.64487 phosphatidate backbone [endoplasmic reticulum membrane] + 0.256429 C16:0 chain [cytoplasm] + 0.254413 C16:1 chain [cytoplasm]. phosphatidate (1-16:0, 2-16:1) [endoplasmic reticulum membrane] SLIME rxn, no gene assigned. NOTES: pseudo-reaction part of the SLIMEr formalism (PR #112); units in mg/gDWh
- phosphatidate backbone [endoplasmic reticulum membrane] => phosphatidate backbone [cytoplasm]. phosphatidate transport, no gene assigned. NOTES: pseudo-reaction part of the SLIMEr formalism (PR #112); units in mg/gDWh
- phosphatidate (1-16:0, 2-16:1) [endoplasmic reticulum membrane] => phosphatidate (1-16:0, 2-16:1) [cell envelope]. phosphatidate (1-16:0, 2-16:1) transport, cell envelope-ER membrane (reversible), no gene assigned.
- phosphatidate (1-16:0, 2-16:1) [cell envelope] => phosphatidate (1-16:0, 2-16:1) [endoplasmic reticulum membrane]. phosphatidate (1-16:0, 2-16:1) transport, cell envelope-ER membrane, no gene assigned.
- H2O + 1,2-diacylglycerol 3-diphosphate (1-16:1, 2-16:1) => phosphate + phosphatidate (1-16:1, 2-16:1) + H+ in the Golgi membrane. DGPP phosphatase (1-16:1, 2-16:1), Golgi membrane (EC 3.1.3.-, 3.1.3.4), encoded by I2GW13_TETBL.
- phosphatidate (1-16:1, 2-16:1) + ATP => ADP + 1,2-diacylglycerol 3-diphosphate (1-16:1, 2-16:1) in the Golgi membrane. PA kinase (1-16:1, 2-16:1), Golgi membrane, no gene assigned.
- ADP + 1,2-diacylglycerol 3-diphosphate (1-16:1, 2-16:1) => phosphatidate (1-16:1, 2-16:1) + ATP in the Golgi membrane. PA kinase (1-16:1, 2-16:1), Golgi membrane (reversible), no gene assigned.
- phosphatidate (1-16:1, 2-16:1) [Golgi membrane] => phosphatidate (1-16:1, 2-16:1) [endoplasmic reticulum membrane]. phosphatidate (1-16:1, 2-16:1) transport, ER membrane-Golgi membrane (reversible), no gene assigned.
- phosphatidate (1-16:1, 2-16:1) [endoplasmic reticulum membrane] => phosphatidate (1-16:1, 2-16:1) [mitochondrial membrane]. phosphatidate (1-16:1, 2-16:1) transport, ER membrane-mitochondrial membrane, no gene assigned.
- phosphatidate (1-16:1, 2-16:1) [mitochondrial membrane] => phosphatidate (1-16:1, 2-16:1) [endoplasmic reticulum membrane]. phosphatidate (1-16:1, 2-16:1) transport, ER membrane-mitochondrial membrane (reversible), no gene assigned.
- phosphatidate (1-16:1, 2-16:1) [endoplasmic reticulum membrane] => phosphatidate (1-16:1, 2-16:1) [Golgi membrane]. phosphatidate (1-16:1, 2-16:1) transport, ER membrane-Golgi membrane, no gene assigned.
- phosphatidate (1-16:1, 2-16:1) [endoplasmic reticulum membrane] => phosphatidate (1-16:1, 2-16:1) [vacuolar membrane]. phosphatidate (1-16:1, 2-16:1) transport, ER membrane-vacuolar membrane, no gene assigned.
- phosphatidate (1-16:1, 2-16:1) + ATP => ADP + 1,2-diacylglycerol 3-diphosphate (1-16:1, 2-16:1) in the vacuolar membrane. PA kinase (1-16:1, 2-16:1), vacuolar membrane, no gene assigned.
- ADP + 1,2-diacylglycerol 3-diphosphate (1-16:1, 2-16:1) => phosphatidate (1-16:1, 2-16:1) + ATP in the vacuolar membrane. PA kinase (1-16:1, 2-16:1), vacuolar membrane (reversible), no gene assigned.
- phosphatidate (1-16:1, 2-16:1) [vacuolar membrane] => phosphatidate (1-16:1, 2-16:1) [endoplasmic reticulum membrane]. phosphatidate (1-16:1, 2-16:1) transport, ER membrane-vacuolar membrane (reversible), no gene assigned.
- phosphatidate (1-16:1, 2-16:1) [endoplasmic reticulum membrane] => 0.64487 phosphatidate backbone [endoplasmic reticulum membrane] + 0.508826 C16:1 chain [cytoplasm]. phosphatidate (1-16:1, 2-16:1) [endoplasmic reticulum membrane] SLIME rxn, no gene assigned. NOTES: pseudo-reaction part of the SLIMEr formalism (PR #112); units in mg/gDWh
- phosphatidate (1-16:1, 2-16:1) [endoplasmic reticulum membrane] => phosphatidate (1-16:1, 2-16:1) [cell envelope]. phosphatidate (1-16:1, 2-16:1) transport, cell envelope-ER membrane (reversible), no gene assigned.
- phosphatidate (1-16:1, 2-16:1) [cell envelope] => phosphatidate (1-16:1, 2-16:1) [endoplasmic reticulum membrane]. phosphatidate (1-16:1, 2-16:1) transport, cell envelope-ER membrane, no gene assigned.
- H2O + 1,2-diacylglycerol 3-diphosphate (1-18:0, 2-16:1) => phosphate + phosphatidate (1-18:0, 2-16:1) + H+ in the Golgi membrane. DGPP phosphatase (1-18:0, 2-16:1), Golgi membrane (EC 3.1.3.-, 3.1.3.4), encoded by I2GW13_TETBL.
- phosphatidate (1-18:0, 2-16:1) + ATP => ADP + 1,2-diacylglycerol 3-diphosphate (1-18:0, 2-16:1) in the Golgi membrane. PA kinase (1-18:0, 2-16:1), Golgi membrane, no gene assigned.
- ADP + 1,2-diacylglycerol 3-diphosphate (1-18:0, 2-16:1) => phosphatidate (1-18:0, 2-16:1) + ATP in the Golgi membrane. PA kinase (1-18:0, 2-16:1), Golgi membrane (reversible), no gene assigned.
- phosphatidate (1-18:0, 2-16:1) [Golgi membrane] => phosphatidate (1-18:0, 2-16:1) [endoplasmic reticulum membrane]. phosphatidate (1-18:0, 2-16:1) transport, ER membrane-Golgi membrane (reversible), no gene assigned.
- phosphatidate (1-18:0, 2-16:1) [endoplasmic reticulum membrane] => phosphatidate (1-18:0, 2-16:1) [mitochondrial membrane]. phosphatidate (1-18:0, 2-16:1) transport, ER membrane-mitochondrial membrane, no gene assigned.
- phosphatidate (1-18:0, 2-16:1) [mitochondrial membrane] => phosphatidate (1-18:0, 2-16:1) [endoplasmic reticulum membrane]. phosphatidate (1-18:0, 2-16:1) transport, ER membrane-mitochondrial membrane (reversible), no gene assigned.
- phosphatidate (1-18:0, 2-16:1) [endoplasmic reticulum membrane] => phosphatidate (1-18:0, 2-16:1) [Golgi membrane]. phosphatidate (1-18:0, 2-16:1) transport, ER membrane-Golgi membrane, no gene assigned.
- phosphatidate (1-18:0, 2-16:1) [endoplasmic reticulum membrane] => phosphatidate (1-18:0, 2-16:1) [vacuolar membrane]. phosphatidate (1-18:0, 2-16:1) transport, ER membrane-vacuolar membrane, no gene assigned.
- phosphatidate (1-18:0, 2-16:1) + ATP => ADP + 1,2-diacylglycerol 3-diphosphate (1-18:0, 2-16:1) in the vacuolar membrane. PA kinase (1-18:0, 2-16:1), vacuolar membrane, no gene assigned.
- ADP + 1,2-diacylglycerol 3-diphosphate (1-18:0, 2-16:1) => phosphatidate (1-18:0, 2-16:1) + ATP in the vacuolar membrane. PA kinase (1-18:0, 2-16:1), vacuolar membrane (reversible), no gene assigned.
- phosphatidate (1-18:0, 2-16:1) [vacuolar membrane] => phosphatidate (1-18:0, 2-16:1) [endoplasmic reticulum membrane]. phosphatidate (1-18:0, 2-16:1) transport, ER membrane-vacuolar membrane (reversible), no gene assigned.
- phosphatidate (1-18:0, 2-16:1) [endoplasmic reticulum membrane] => 0.67494 phosphatidate backbone [endoplasmic reticulum membrane] + 0.254413 C16:1 chain [cytoplasm] + 0.284483 C18:0 chain [cytoplasm]. phosphatidate (1-18:0, 2-16:1) [endoplasmic reticulum membrane] SLIME rxn, no gene assigned. NOTES: pseudo-reaction part of the SLIMEr formalism (PR #112); units in mg/gDWh
- phosphatidate (1-18:0, 2-16:1) [endoplasmic reticulum membrane] => phosphatidate (1-18:0, 2-16:1) [cell envelope]. phosphatidate (1-18:0, 2-16:1) transport, cell envelope-ER membrane (reversible), no gene assigned.
- phosphatidate (1-18:0, 2-16:1) [cell envelope] => phosphatidate (1-18:0, 2-16:1) [endoplasmic reticulum membrane]. phosphatidate (1-18:0, 2-16:1) transport, cell envelope-ER membrane, no gene assigned.
- H2O + 1,2-diacylglycerol 3-diphosphate (1-18:1, 2-16:1) => phosphate + phosphatidate (1-18:1, 2-16:1) + H+ in the Golgi membrane. DGPP phosphatase (1-18:1, 2-16:1), Golgi membrane (EC 3.1.3.-, 3.1.3.4), encoded by I2GW13_TETBL.
- phosphatidate (1-18:1, 2-16:1) + ATP => ADP + 1,2-diacylglycerol 3-diphosphate (1-18:1, 2-16:1) in the Golgi membrane. PA kinase (1-18:1, 2-16:1), Golgi membrane, no gene assigned.
- ADP + 1,2-diacylglycerol 3-diphosphate (1-18:1, 2-16:1) => phosphatidate (1-18:1, 2-16:1) + ATP in the Golgi membrane. PA kinase (1-18:1, 2-16:1), Golgi membrane (reversible), no gene assigned.
- phosphatidate (1-18:1, 2-16:1) [Golgi membrane] => phosphatidate (1-18:1, 2-16:1) [endoplasmic reticulum membrane]. phosphatidate (1-18:1, 2-16:1) transport, ER membrane-Golgi membrane (reversible), no gene assigned.
- phosphatidate (1-18:1, 2-16:1) [endoplasmic reticulum membrane] => phosphatidate (1-18:1, 2-16:1) [mitochondrial membrane]. phosphatidate (1-18:1, 2-16:1) transport, ER membrane-mitochondrial membrane, no gene assigned.
- phosphatidate (1-18:1, 2-16:1) [mitochondrial membrane] => phosphatidate (1-18:1, 2-16:1) [endoplasmic reticulum membrane]. phosphatidate (1-18:1, 2-16:1) transport, ER membrane-mitochondrial membrane (reversible), no gene assigned.
- phosphatidate (1-18:1, 2-16:1) [endoplasmic reticulum membrane] => phosphatidate (1-18:1, 2-16:1) [Golgi membrane]. phosphatidate (1-18:1, 2-16:1) transport, ER membrane-Golgi membrane, no gene assigned.
- phosphatidate (1-18:1, 2-16:1) [endoplasmic reticulum membrane] => phosphatidate (1-18:1, 2-16:1) [vacuolar membrane]. phosphatidate (1-18:1, 2-16:1) transport, ER membrane-vacuolar membrane, no gene assigned.
- phosphatidate (1-18:1, 2-16:1) + ATP => ADP + 1,2-diacylglycerol 3-diphosphate (1-18:1, 2-16:1) in the vacuolar membrane. PA kinase (1-18:1, 2-16:1), vacuolar membrane, no gene assigned.
- ADP + 1,2-diacylglycerol 3-diphosphate (1-18:1, 2-16:1) => phosphatidate (1-18:1, 2-16:1) + ATP in the vacuolar membrane. PA kinase (1-18:1, 2-16:1), vacuolar membrane (reversible), no gene assigned.
- phosphatidate (1-18:1, 2-16:1) [vacuolar membrane] => phosphatidate (1-18:1, 2-16:1) [endoplasmic reticulum membrane]. phosphatidate (1-18:1, 2-16:1) transport, ER membrane-vacuolar membrane (reversible), no gene assigned.
- phosphatidate (1-18:1, 2-16:1) [endoplasmic reticulum membrane] => 0.672924 phosphatidate backbone [endoplasmic reticulum membrane] + 0.254413 C16:1 chain [cytoplasm] + 0.282467 C18:1 chain [cytoplasm]. phosphatidate (1-18:1, 2-16:1) [endoplasmic reticulum membrane] SLIME rxn, no gene assigned. NOTES: pseudo-reaction part of the SLIMEr formalism (PR #112); units in mg/gDWh
- phosphatidate (1-18:1, 2-16:1) [endoplasmic reticulum membrane] => phosphatidate (1-18:1, 2-16:1) [cell envelope]. phosphatidate (1-18:1, 2-16:1) transport, cell envelope-ER membrane (reversible), no gene assigned.
- phosphatidate (1-18:1, 2-16:1) [cell envelope] => phosphatidate (1-18:1, 2-16:1) [endoplasmic reticulum membrane]. phosphatidate (1-18:1, 2-16:1) transport, cell envelope-ER membrane, no gene assigned.
- H2O + 1,2-diacylglycerol 3-diphosphate (1-16:0, 2-18:1) => phosphate + phosphatidate (1-16:0, 2-18:1) + H+ in the Golgi membrane. DGPP phosphatase (1-16:0, 2-18:1), Golgi membrane (EC 3.1.3.-, 3.1.3.4), encoded by I2GW13_TETBL.
- phosphatidate (1-16:0, 2-18:1) + ATP => ADP + 1,2-diacylglycerol 3-diphosphate (1-16:0, 2-18:1) in the Golgi membrane. PA kinase (1-16:0, 2-18:1), Golgi membrane, no gene assigned.
- ADP + 1,2-diacylglycerol 3-diphosphate (1-16:0, 2-18:1) => phosphatidate (1-16:0, 2-18:1) + ATP in the Golgi membrane. PA kinase (1-16:0, 2-18:1), Golgi membrane (reversible), no gene assigned.
- phosphatidate (1-16:0, 2-18:1) [Golgi membrane] => phosphatidate (1-16:0, 2-18:1) [endoplasmic reticulum membrane]. phosphatidate (1-16:0, 2-18:1) transport, ER membrane-Golgi membrane (reversible), no gene assigned.
- phosphatidate (1-16:0, 2-18:1) [endoplasmic reticulum membrane] => phosphatidate (1-16:0, 2-18:1) [mitochondrial membrane]. phosphatidate (1-16:0, 2-18:1) transport, ER membrane-mitochondrial membrane, no gene assigned.
- phosphatidate (1-16:0, 2-18:1) [mitochondrial membrane] => phosphatidate (1-16:0, 2-18:1) [endoplasmic reticulum membrane]. phosphatidate (1-16:0, 2-18:1) transport, ER membrane-mitochondrial membrane (reversible), no gene assigned.
- phosphatidate (1-16:0, 2-18:1) [endoplasmic reticulum membrane] => phosphatidate (1-16:0, 2-18:1) [Golgi membrane]. phosphatidate (1-16:0, 2-18:1) transport, ER membrane-Golgi membrane, no gene assigned.
- phosphatidate (1-16:0, 2-18:1) [endoplasmic reticulum membrane] => phosphatidate (1-16:0, 2-18:1) [vacuolar membrane]. phosphatidate (1-16:0, 2-18:1) transport, ER membrane-vacuolar membrane, no gene assigned.
- phosphatidate (1-16:0, 2-18:1) + ATP => ADP + 1,2-diacylglycerol 3-diphosphate (1-16:0, 2-18:1) in the vacuolar membrane. PA kinase (1-16:0, 2-18:1), vacuolar membrane, no gene assigned.
- ADP + 1,2-diacylglycerol 3-diphosphate (1-16:0, 2-18:1) => phosphatidate (1-16:0, 2-18:1) + ATP in the vacuolar membrane. PA kinase (1-16:0, 2-18:1), vacuolar membrane (reversible), no gene assigned.
- phosphatidate (1-16:0, 2-18:1) [vacuolar membrane] => phosphatidate (1-16:0, 2-18:1) [endoplasmic reticulum membrane]. phosphatidate (1-16:0, 2-18:1) transport, ER membrane-vacuolar membrane (reversible), no gene assigned.
- phosphatidate (1-16:0, 2-18:1) [endoplasmic reticulum membrane] => 0.67494 phosphatidate backbone [endoplasmic reticulum membrane] + 0.256429 C16:0 chain [cytoplasm] + 0.282467 C18:1 chain [cytoplasm]. phosphatidate (1-16:0, 2-18:1) [endoplasmic reticulum membrane] SLIME rxn, no gene assigned. NOTES: pseudo-reaction part of the SLIMEr formalism (PR #112); units in mg/gDWh
- phosphatidate (1-16:0, 2-18:1) [endoplasmic reticulum membrane] => phosphatidate (1-16:0, 2-18:1) [lipid particle]. phosphatidate (1-16:0, 2-18:1) transport, lipid particle-ER membrane (reversible), no gene assigned.
- phosphatidate (1-16:0, 2-18:1) [lipid particle] => phosphatidate (1-16:0, 2-18:1) [endoplasmic reticulum membrane]. phosphatidate (1-16:0, 2-18:1) transport, lipid particle-ER membrane, no gene assigned.
- phosphatidate (1-16:0, 2-18:1) [endoplasmic reticulum membrane] => phosphatidate (1-16:0, 2-18:1) [cell envelope]. phosphatidate (1-16:0, 2-18:1) transport, cell envelope-ER membrane (reversible), no gene assigned.
- phosphatidate (1-16:0, 2-18:1) [cell envelope] => phosphatidate (1-16:0, 2-18:1) [endoplasmic reticulum membrane]. phosphatidate (1-16:0, 2-18:1) transport, cell envelope-ER membrane, no gene assigned.
- H2O + 1,2-diacylglycerol 3-diphosphate (1-16:1, 2-18:1) => phosphate + phosphatidate (1-16:1, 2-18:1) + H+ in the Golgi membrane. DGPP phosphatase (1-16:1, 2-18:1), Golgi membrane (EC 3.1.3.-, 3.1.3.4), encoded by I2GW13_TETBL.
- phosphatidate (1-16:1, 2-18:1) + ATP => ADP + 1,2-diacylglycerol 3-diphosphate (1-16:1, 2-18:1) in the Golgi membrane. PA kinase (1-16:1, 2-18:1), Golgi membrane, no gene assigned.
- ADP + 1,2-diacylglycerol 3-diphosphate (1-16:1, 2-18:1) => phosphatidate (1-16:1, 2-18:1) + ATP in the Golgi membrane. PA kinase (1-16:1, 2-18:1), Golgi membrane (reversible), no gene assigned.
- phosphatidate (1-16:1, 2-18:1) [Golgi membrane] => phosphatidate (1-16:1, 2-18:1) [endoplasmic reticulum membrane]. phosphatidate (1-16:1, 2-18:1) transport, ER membrane-Golgi membrane (reversible), no gene assigned.
- phosphatidate (1-16:1, 2-18:1) [endoplasmic reticulum membrane] => phosphatidate (1-16:1, 2-18:1) [mitochondrial membrane]. phosphatidate (1-16:1, 2-18:1) transport, ER membrane-mitochondrial membrane, no gene assigned.
- phosphatidate (1-16:1, 2-18:1) [mitochondrial membrane] => phosphatidate (1-16:1, 2-18:1) [endoplasmic reticulum membrane]. phosphatidate (1-16:1, 2-18:1) transport, ER membrane-mitochondrial membrane (reversible), no gene assigned.
- phosphatidate (1-16:1, 2-18:1) [endoplasmic reticulum membrane] => phosphatidate (1-16:1, 2-18:1) [Golgi membrane]. phosphatidate (1-16:1, 2-18:1) transport, ER membrane-Golgi membrane, no gene assigned.
- phosphatidate (1-16:1, 2-18:1) [endoplasmic reticulum membrane] => phosphatidate (1-16:1, 2-18:1) [vacuolar membrane]. phosphatidate (1-16:1, 2-18:1) transport, ER membrane-vacuolar membrane, no gene assigned.
- phosphatidate (1-16:1, 2-18:1) + ATP => ADP + 1,2-diacylglycerol 3-diphosphate (1-16:1, 2-18:1) in the vacuolar membrane. PA kinase (1-16:1, 2-18:1), vacuolar membrane, no gene assigned.
- ADP + 1,2-diacylglycerol 3-diphosphate (1-16:1, 2-18:1) => phosphatidate (1-16:1, 2-18:1) + ATP in the vacuolar membrane. PA kinase (1-16:1, 2-18:1), vacuolar membrane (reversible), no gene assigned.
- phosphatidate (1-16:1, 2-18:1) [vacuolar membrane] => phosphatidate (1-16:1, 2-18:1) [endoplasmic reticulum membrane]. phosphatidate (1-16:1, 2-18:1) transport, ER membrane-vacuolar membrane (reversible), no gene assigned.
- phosphatidate (1-16:1, 2-18:1) [endoplasmic reticulum membrane] => 0.672924 phosphatidate backbone [endoplasmic reticulum membrane] + 0.254413 C16:1 chain [cytoplasm] + 0.282467 C18:1 chain [cytoplasm]. phosphatidate (1-16:1, 2-18:1) [endoplasmic reticulum membrane] SLIME rxn, no gene assigned. NOTES: pseudo-reaction part of the SLIMEr formalism (PR #112); units in mg/gDWh
- phosphatidate (1-16:1, 2-18:1) [endoplasmic reticulum membrane] => phosphatidate (1-16:1, 2-18:1) [lipid particle]. phosphatidate (1-16:1, 2-18:1) transport, lipid particle-ER membrane (reversible), no gene assigned.
- phosphatidate (1-16:1, 2-18:1) [lipid particle] => phosphatidate (1-16:1, 2-18:1) [endoplasmic reticulum membrane]. phosphatidate (1-16:1, 2-18:1) transport, lipid particle-ER membrane, no gene assigned.
- phosphatidate (1-16:1, 2-18:1) [endoplasmic reticulum membrane] => phosphatidate (1-16:1, 2-18:1) [cell envelope]. phosphatidate (1-16:1, 2-18:1) transport, cell envelope-ER membrane (reversible), no gene assigned.
- phosphatidate (1-16:1, 2-18:1) [cell envelope] => phosphatidate (1-16:1, 2-18:1) [endoplasmic reticulum membrane]. phosphatidate (1-16:1, 2-18:1) transport, cell envelope-ER membrane, no gene assigned.
- H2O + 1,2-diacylglycerol 3-diphosphate (1-18:0, 2-18:1) => phosphate + phosphatidate (1-18:0, 2-18:1) + H+ in the Golgi membrane. DGPP phosphatase (1-18:0, 2-18:1), Golgi membrane (EC 3.1.3.-, 3.1.3.4), encoded by I2GW13_TETBL.
- phosphatidate (1-18:0, 2-18:1) + ATP => ADP + 1,2-diacylglycerol 3-diphosphate (1-18:0, 2-18:1) in the Golgi membrane. PA kinase (1-18:0, 2-18:1), Golgi membrane, no gene assigned.
- ADP + 1,2-diacylglycerol 3-diphosphate (1-18:0, 2-18:1) => phosphatidate (1-18:0, 2-18:1) + ATP in the Golgi membrane. PA kinase (1-18:0, 2-18:1), Golgi membrane (reversible), no gene assigned.
- phosphatidate (1-18:0, 2-18:1) [Golgi membrane] => phosphatidate (1-18:0, 2-18:1) [endoplasmic reticulum membrane]. phosphatidate (1-18:0, 2-18:1) transport, ER membrane-Golgi membrane (reversible), no gene assigned.
- phosphatidate (1-18:0, 2-18:1) [endoplasmic reticulum membrane] => phosphatidate (1-18:0, 2-18:1) [Golgi membrane]. phosphatidate (1-18:0, 2-18:1) transport, ER membrane-Golgi membrane, no gene assigned.
- phosphatidate (1-18:0, 2-18:1) [endoplasmic reticulum membrane] => phosphatidate (1-18:0, 2-18:1) [vacuolar membrane]. phosphatidate (1-18:0, 2-18:1) transport, ER membrane-vacuolar membrane, no gene assigned.
- phosphatidate (1-18:0, 2-18:1) + ATP => ADP + 1,2-diacylglycerol 3-diphosphate (1-18:0, 2-18:1) in the vacuolar membrane. PA kinase (1-18:0, 2-18:1), vacuolar membrane, no gene assigned.
- ADP + 1,2-diacylglycerol 3-diphosphate (1-18:0, 2-18:1) => phosphatidate (1-18:0, 2-18:1) + ATP in the vacuolar membrane. PA kinase (1-18:0, 2-18:1), vacuolar membrane (reversible), no gene assigned.
- phosphatidate (1-18:0, 2-18:1) [vacuolar membrane] => phosphatidate (1-18:0, 2-18:1) [endoplasmic reticulum membrane]. phosphatidate (1-18:0, 2-18:1) transport, ER membrane-vacuolar membrane (reversible), no gene assigned.
- phosphatidate (1-18:0, 2-18:1) [endoplasmic reticulum membrane] => 0.702993 phosphatidate backbone [endoplasmic reticulum membrane] + 0.284483 C18:0 chain [cytoplasm] + 0.282467 C18:1 chain [cytoplasm]. phosphatidate (1-18:0, 2-18:1) [endoplasmic reticulum membrane] SLIME rxn, no gene assigned. NOTES: pseudo-reaction part of the SLIMEr formalism (PR #112); units in mg/gDWh
- phosphatidate (1-18:0, 2-18:1) [endoplasmic reticulum membrane] => phosphatidate (1-18:0, 2-18:1) [lipid particle]. phosphatidate (1-18:0, 2-18:1) transport, lipid particle-ER membrane (reversible), no gene assigned.
- phosphatidate (1-18:0, 2-18:1) [lipid particle] => phosphatidate (1-18:0, 2-18:1) [endoplasmic reticulum membrane]. phosphatidate (1-18:0, 2-18:1) transport, lipid particle-ER membrane, no gene assigned.
- phosphatidate (1-18:0, 2-18:1) [endoplasmic reticulum membrane] => phosphatidate (1-18:0, 2-18:1) [cell envelope]. phosphatidate (1-18:0, 2-18:1) transport, cell envelope-ER membrane (reversible), no gene assigned.
- phosphatidate (1-18:0, 2-18:1) [cell envelope] => phosphatidate (1-18:0, 2-18:1) [endoplasmic reticulum membrane]. phosphatidate (1-18:0, 2-18:1) transport, cell envelope-ER membrane, no gene assigned.
- H2O + 1,2-diacylglycerol 3-diphosphate (1-18:1, 2-18:1) => phosphate + phosphatidate (1-18:1, 2-18:1) + H+ in the Golgi membrane. DGPP phosphatase (1-18:1, 2-18:1), Golgi membrane (EC 3.1.3.-, 3.1.3.4), encoded by I2GW13_TETBL.
- phosphatidate (1-18:1, 2-18:1) + ATP => ADP + 1,2-diacylglycerol 3-diphosphate (1-18:1, 2-18:1) in the Golgi membrane. PA kinase (1-18:1, 2-18:1), Golgi membrane, no gene assigned.
- ADP + 1,2-diacylglycerol 3-diphosphate (1-18:1, 2-18:1) => phosphatidate (1-18:1, 2-18:1) + ATP in the Golgi membrane. PA kinase (1-18:1, 2-18:1), Golgi membrane (reversible), no gene assigned.
- phosphatidate (1-18:1, 2-18:1) [Golgi membrane] => phosphatidate (1-18:1, 2-18:1) [endoplasmic reticulum membrane]. phosphatidate (1-18:1, 2-18:1) transport, ER membrane-Golgi membrane (reversible), no gene assigned.
- phosphatidate (1-18:1, 2-18:1) [endoplasmic reticulum membrane] => phosphatidate (1-18:1, 2-18:1) [Golgi membrane]. phosphatidate (1-18:1, 2-18:1) transport, ER membrane-Golgi membrane, no gene assigned.
- phosphatidate (1-18:1, 2-18:1) [endoplasmic reticulum membrane] => phosphatidate (1-18:1, 2-18:1) [vacuolar membrane]. phosphatidate (1-18:1, 2-18:1) transport, ER membrane-vacuolar membrane, no gene assigned.
- phosphatidate (1-18:1, 2-18:1) + ATP => ADP + 1,2-diacylglycerol 3-diphosphate (1-18:1, 2-18:1) in the vacuolar membrane. PA kinase (1-18:1, 2-18:1), vacuolar membrane, no gene assigned.